Propanoate degradation in Novibacillus thermophilus

Class: Organic acid metabolism. Proteins placed by automatic annotation (unreviewed entries).

Member: methylisocitrate lyase (EC 4.1.3.30). Genes: B0W44_08785 (A0A1U9K766)
  (2S,3R)-3-hydroxybutane-1,2,3-tricarboxylate = pyruvate + succinate [RHEA:16809]
